Protein modification > phosphorylation > protein serine/threonine phosphatase superfamily > PPM/PP2C Mn/Mg-dependent phosphatase families > clade H phosphatase
Triticum aestivum, MapMan bin assignment (PLAZA 5.0)

Identifier: 18.4.25.2.8
Parent bin: Protein modification > phosphorylation > protein serine/threonine phosphatase superfamily > PPM/PP2C Mn/Mg-dependent phosphatase families

Genes assigned to this bin (21):
- LOC123043578 (probable protein phosphatase 2C 33)
- LOC123045606 (probable protein phosphatase 2C 40)
- LOC123051450 (probable protein phosphatase 2C 33)
- LOC123053444 (probable protein phosphatase 2C 40)
- LOC123061207 (probable protein phosphatase 2C 3)
- LOC123069827 (probable protein phosphatase 2C 3)
- LOC123078357 (probable protein phosphatase 2C 3)
- LOC123085639 (probable protein phosphatase 2C 33)
- LOC123085905 (probable protein phosphatase 2C 12)
- LOC123092389 (probable protein phosphatase 2C 33)
- LOC123097377 (probable protein phosphatase 2C 12)
- LOC123097707 (probable protein phosphatase 2C 33)
- LOC123107158 (probable protein phosphatase 2C 69)
- LOC123112220 (probable protein phosphatase 2C 69)
- LOC123121739 (probable protein phosphatase 2C 69)
- LOC123127486 (probable protein phosphatase 2C 15)
- LOC123137060 (probable protein phosphatase 2C 15)
- LOC123144565 (probable protein phosphatase 2C 15)
- LOC123172623 (probable protein phosphatase 2C 12)
- LOC123187391 (probable protein phosphatase 2C 33)
- LOC123189354 (probable protein phosphatase 2C 40)
